Organism: Methanosarcina horonobensis HB-1 = JCM 15518. Proteins placed by automatic annotation (unreviewed entries).

Sub-pathway: AMP from ADP
Step 1 of 1: adenylate kinase (EC 2.7.4.3). Genes: adk (MSHOH_3202, A0A0E3WU64)
  AMP + ATP = 2 ADP [RHEA:12973]

Pathway: AMP biosynthesis via salvage pathway (purine metabolism) in Methanosarcina horonobensis HB-1 = JCM 15518.
